# Cell cycle organisation > DNA replication > endoreduplication

Organism: Coffea canephora
Source: MapMan bin assignment (PLAZA 5.0)

Cell cycle organisation > DNA replication > endoreduplication > somatic DNA topoisomerase VI complex (2):
Cc06_g03430, Cc01_g04070

Identifier: 13.2.6
Parent bin: Cell cycle organisation > DNA replication
Child terms with annotated genes: Cell cycle organisation > DNA replication > endoreduplication > somatic DNA topoisomerase VI complex (2)
